# Peptidoglycan biosynthesis - Caproicibacterium lactatifermentans
KEGG pathway clf00550
Organism: Caproicibacterium lactatifermentans (Prokaryotes > Bacteria > Clostridia > Caproicibacterium)
Derived from the reference map by orthology, which does not show that the pathway is active here.
Only part of this genome's gene assignments is listed here.
Class: Metabolism > Glycan biosynthesis and metabolism

Reactions:
- UDP-N-acetyl-alpha-D-glucosamine => UDP-N-acetyl-3-(1-carboxyvinyl)-D-glucosamine. Phosphoenolpyruvate + UDP-N-acetyl-alpha-D-glucosamine <=> UDP-N-acetyl-3-(1-carboxyvinyl)-D-glucosamine + Orthophosphate (R00660, EC 2.5.1.7). Catalysed by UDP-N-acetylglucosamine 1-carboxyvinyltransferase: GJQ69_06480.
- UDP-N-acetyl-3-(1-carboxyvinyl)-D-glucosamine => UDP-N-acetylmuramate. UDP-N-acetylmuramate + NAD+ <=> UDP-N-acetyl-3-(1-carboxyvinyl)-D-glucosamine + NADH + H+ (R03191, EC 1.3.1.98). Catalysed by UDP-N-acetylmuramate dehydrogenase: murB (GJQ69_04445).
- UDP-N-acetylmuramate => UDP-N-acetylmuramoyl-L-alanine. ATP + UDP-N-acetylmuramate + L-Alanine <=> ADP + Orthophosphate + UDP-N-acetylmuramoyl-L-alanine (R03193, EC 6.3.2.8). Catalysed by UDP-N-acetylmuramate--alanine ligase: murC (GJQ69_07995).
- UDP-N-acetylmuramoyl-L-alanine => UDP-N-acetylmuramoyl-L-alanyl-D-glutamate. ATP + UDP-N-acetylmuramoyl-L-alanine + D-Glutamate <=> ADP + Orthophosphate + UDP-N-acetylmuramoyl-L-alanyl-D-glutamate (R02783, EC 6.3.2.9). Catalysed by UDP-N-acetylmuramoylalanine--D-glutamate ligase: GJQ69_00725.
- UDP-N-acetylmuramoyl-L-alanyl-gamma-D-glutamyl-L-lysine + D-Alanyl-D-alanine => UDPMurNAc(oyl-L-Ala-D-gamma-Glu-L-Lys-D-Ala-D-Ala). ATP + UDP-N-acetylmuramoyl-L-alanyl-gamma-D-glutamyl-L-lysine + D-Alanyl-D-alanine <=> ADP + Orthophosphate + UDPMurNAc(oyl-L-Ala-D-gamma-Glu-L-Lys-D-Ala-D-Ala) (R04573, EC 6.3.2.10). Catalysed by UDP-N-acetylmuramoyl-tripeptide--D-alanyl-D-alanine ligase: murF (GJQ69_05750).
- MurAc(oyl-L-Ala-D-gamma-Glu-L-Lys-D-Ala-D-Ala)-diphospho-undecaprenol => Undecaprenyl-diphospho-N-acetylmuramoyl-(N-acetylglucosamine)-L-alanyl-gamma-D-glutamyl-L-lysyl-D-alanyl-D-alanine. MurAc(oyl-L-Ala-D-gamma-Glu-L-Lys-D-Ala-D-Ala)-diphospho-undecaprenol + UDP-N-acetyl-alpha-D-glucosamine <=> Undecaprenyl-diphospho-N-acetylmuramoyl-(N-acetylglucosamine)-L-alanyl-gamma-D-glutamyl-L-lysyl-D-alanyl-D-alanine + UDP (R05662, EC 2.4.1.227). Catalysed by UDP-N-acetylglucosamine--N-acetylmuramyl-(pentapeptide) pyrophosphoryl-undecaprenol N-acetylglucosamine transferase: murG (GJQ69_03175).
- Undecaprenyl-diphospho-N-acetylmuramoyl-(N-acetylglucosamine)-L-alanyl-gamma-D-glutamyl-L-lysyl-D-alanyl-D-alanine => Undecaprenyl-diphospho-N-acetylmuramoyl-(N-acetylglucosamine)-L-alanyl-D-isoglutaminyl-L-lysyl-D-alanyl-D-alanine. ATP + Undecaprenyl-diphospho-N-acetylmuramoyl-(N-acetylglucosamine)-L-alanyl-gamma-D-glutamyl-L-lysyl-D-alanyl-D-alanine + Ammonia <=> ADP + Orthophosphate + Undecaprenyl-diphospho-N-acetylmuramoyl-(N-acetylglucosamine)-L-alanyl-D-isoglutaminyl-L-lysyl-D-alanyl-D-alanine (R05030, EC 6.3.5.13). Catalysed by lipid II isoglutaminyl synthase (glutamine-hydrolysing): GJQ69_05065.
- UDP-N-acetylmuramoyl-L-alanyl-D-glutamate => UDP-N-acetylmuramoyl-L-alanyl-gamma-D-glutamyl-meso-2,6-diaminopimelate. ATP + UDP-N-acetylmuramoyl-L-alanyl-D-glutamate + meso-2,6-Diaminoheptanedioate <=> ADP + Orthophosphate + UDP-N-acetylmuramoyl-L-alanyl-gamma-D-glutamyl-meso-2,6-diaminopimelate (R02788, EC 6.3.2.13). Catalysed by UDP-N-acetylmuramoyl-L-alanyl-D-glutamate--2,6-diaminopimelate ligase: GJQ69_05745.
- UDP-N-acetylmuramoyl-L-alanyl-gamma-D-glutamyl-meso-2,6-diaminopimelate + D-Alanyl-D-alanine => UDP-N-acetylmuramoyl-L-alanyl-D-glutamyl-6-carboxy-L-lysyl-D-alanyl-D-alanine. ATP + UDP-N-acetylmuramoyl-L-alanyl-gamma-D-glutamyl-meso-2,6-diaminopimelate + D-Alanyl-D-alanine <=> ADP + Orthophosphate + UDP-N-acetylmuramoyl-L-alanyl-D-glutamyl-6-carboxy-L-lysyl-D-alanyl-D-alanine (R04617, EC 6.3.2.10). Catalysed by UDP-N-acetylmuramoyl-tripeptide--D-alanyl-D-alanine ligase: murF.
- Undecaprenyl-diphospho-N-acetylmuramoyl-L-alanyl-D-glutamyl-meso-2,6-diaminopimeloyl-D-alanyl-D-alanine => Undecaprenyl-diphospho-N-acetylmuramoyl-(N-acetylglucosamine)-L-alanyl-D-glutamyl-meso-2,6-diaminopimeloyl-D-alanyl-D-alanine. Undecaprenyl-diphospho-N-acetylmuramoyl-L-alanyl-D-glutamyl-meso-2,6-diaminopimeloyl-D-alanyl-D-alanine + UDP-N-acetyl-alpha-D-glucosamine <=> Undecaprenyl-diphospho-N-acetylmuramoyl-(N-acetylglucosamine)-L-alanyl-D-glutamyl-meso-2,6-diaminopimeloyl-D-alanyl-D-alanine + UDP (R05032, EC 2.4.1.227). Catalysed by UDP-N-acetylglucosamine--N-acetylmuramyl-(pentapeptide) pyrophosphoryl-undecaprenol N-acetylglucosamine transferase: murG.
- UDP-N-acetyl-3-(1-carboxyvinyl)-D-glucosamine => UDP-N-acetylmuramate. UDP-N-acetylmuramate + NADP+ <=> UDP-N-acetyl-3-(1-carboxyvinyl)-D-glucosamine + NADPH + H+ (R03192, EC 1.3.1.98). Catalysed by UDP-N-acetylmuramate dehydrogenase: murB.

Other genes on the map:
- GJQ69_08220: FHA domain-containing protein [K03588; EC 2.4.99.28]
- GJQ69_09130: D-alanyl-D-alanine carboxypeptidase family protein [K07260; EC 3.4.17.14]
- GJQ69_03155: PASTA domain-containing protein [K08384]
